Riboflavin metabolism - Paenibacillus salivarius
KEGG pathway pady00740
Organism: Paenibacillus salivarius (Prokaryotes > Bacteria > Bacilli > Paenibacillus)
Projected from a reference pathway through KEGG orthologs, so not all of it need apply to this organism.
Only part of this genome's gene assignments is listed here.
Class: Metabolism > Metabolism of cofactors and vitamins

Reactions:
6,7-Dimethyl-8-(D-ribityl)lumazine => Riboflavin. 2 6,7-Dimethyl-8-(D-ribityl)lumazine <=> Riboflavin + 5-Amino-6-(1-D-ribitylamino)uracil (R00066, EC 2.5.1.9). Catalysed by riboflavin synthase: ribE (ACSFXJ_10920).
